Organism: Brassica rapa
Source: MapMan bin assignment (PLAZA 5.0)

Genes assigned to this bin (4):
BraA04t16352Z, BraA05t19881Z, BraA07t29824Z, BraA09t40074Z

MapMan bin: RNA processing > mRNA silencing > miRNA pathway > pri-miRNA recruitment factor (STV1)
Identifier: 16.9.2.3
Parent bin: RNA processing > mRNA silencing > miRNA pathway
